LEPROTL1
Organism: Homo sapiens
Evidence: text mining, prediction, high-throughput screens or automatic expansion of pathway diagrams; not curated as such by hand
Identifier: O95214
Protein name: Leptin receptor overlapping transcript-like 1

Text-mined or predicted regulation:
1. Transcription factors without a cited paper, each regulates transcription of LEPROTL1: CEBPA, CTCF, EGR1, ESR1, GATA2, GATA3, HNF4A, SOX2 [PAZAR, DoRothEA confidence D]; ETS1, STAT1 [ARACNe-GTEx, PAZAR, DoRothEA confidence D]; IRF9 [ReMap, DoRothEA confidence D]